1,6-anhydro-N-acetylmuramate degradation in Kluyvera genomosp. 3

Class: Amino-sugar metabolism. Proteins placed by automatic annotation (unreviewed entries).

Member: anhydro-N-acetylmuramic acid kinase (EC 2.7.1.170). Genes: anmK (GY169_12560, A0A6G9RMR0)
  1,6-anhydro-N-acetyl-beta-muramate + ATP + H2O = N-acetyl-D-muramate 6-phosphate + ADP + H(+) [RHEA:24952]
Member: N-acetylmuramic acid 6-phosphate etherase (EC 4.2.1.126). Genes: murQ (GY169_03880, A0A6G9RGC9), murQ (GY169_00510, A0A6G9RHU4)
  N-acetyl-D-muramate 6-phosphate + H2O = N-acetyl-D-glucosamine 6-phosphate + (R)-lactate [RHEA:26410]
